Protein lipoylation via endogenous pathway in Chromohalobacter marismortui

Class: Protein modification. Proteins placed by automatic annotation (unreviewed entries).

Sub-pathway: protein N(6)-(lipoyl)lysine from octanoyl-[acyl-carrier-protein]
Step 1 of 2: lipoyl(octanoyl) transferase (EC 2.3.1.181). Genes: lipB (C8E00_101394, A0A4R7NW16)
  octanoyl-[ACP] + L-lysyl-[protein] = N(6)-octanoyl-L-lysyl-[protein] + holo-[ACP] + H(+) [RHEA:17665]
Step 2 of 2: lipoyl synthase (EC 2.8.1.8). Genes: lipA (C8E00_101395, A0A4R7NV25)
  [[Fe-S] cluster scaffold protein carrying a second [4Fe-4S](2+) cluster] + N(6)-octanoyl-L-lysyl-[protein] + 2 oxidized [2Fe-2S]-[ferredoxin] + 2 S-adenosyl-L-methionine + 4 H(+) = [[Fe-S] cluster scaffold protein] + N(6)-[(R)-dihydrolipoyl]-L-lysyl-[protein] + 4 Fe(3+) + 2 hydrogen sulfide + 2 5'-deoxyadenosine + 2 L-methionine + 2 reduced [2Fe-2S]-[ferredoxin] [RHEA:16585]
